Isopentenyl diphosphate biosynthesis via mevalonate pathway in Neolecta irregularis DAH-3

Class: Isoprenoid biosynthesis. Proteins placed by automatic annotation (unreviewed entries).

Sub-pathway: isopentenyl diphosphate from (R)-mevalonate
Step 1 of 3: mevalonate kinase (EC 2.7.1.36). Genes: NEOLI_001145 (A0A1U7LM88)
  (R)-mevalonate + ATP = (R)-5-phosphomevalonate + ADP + H(+) [RHEA:17065]
Step 2 of 3: phosphomevalonate kinase (EC 2.7.4.2). Genes: NEOLI_002150 (A0A1U7LS96)
  (R)-5-phosphomevalonate + ATP = (R)-5-diphosphomevalonate + ADP [RHEA:16341]
Step 3 of 3: diphosphomevalonate decarboxylase (EC 4.1.1.33). Genes: NEOLI_000213 (A0A1U7LJT3)
  (R)-5-diphosphomevalonate + ATP = isopentenyl diphosphate + ADP + CO2 + phosphate [RHEA:23732]
